Pathway: Fatty acid biosynthesis - Paenibacillus ihbetae
KEGG pathway pib00061
Organism: Paenibacillus ihbetae (Prokaryotes > Bacteria > Bacilli > Paenibacillus)
Genes are placed on KEGG's reference pathway by orthology. The organism may not use every step.
Only part of this genome's gene assignments is listed here.
Class: Metabolism > Lipid metabolism

Fatty acid biosynthesis, elongation (module M00083, complete in this genome)
(1) Acetyl-[acyl-carrier protein] + Malonyl-[acyl-carrier protein] => Acetoacetyl-[acp]. Acetyl-[acyl-carrier protein] + Malonyl-[acyl-carrier protein] <=> Acetoacetyl-[acp] + CO2 + Acyl-carrier protein (R04355, EC 2.3.1.179). Catalysed by 3-oxoacyl-[acyl-carrier-protein] synthase II: BBD41_12395, BBD41_24280.
(2) Acetoacetyl-[acp] <=> (3R)-3-Hydroxybutanoyl-[acyl-carrier protein]. (3R)-3-Hydroxybutanoyl-[acyl-carrier protein] + NADP+ <=> Acetoacetyl-[acp] + NADPH + H+ (R04533, EC 1.1.1.100). Catalysed by 3-oxoacyl-[acyl-carrier protein] reductase: BBD41_01900, BBD41_15300, fabG (BBD41_18845), BBD41_20740, BBD41_24270, BBD41_24935, BBD41_27920, BBD41_28075.
(3) (3R)-3-Hydroxybutanoyl-[acyl-carrier protein] <=> But-2-enoyl-[acyl-carrier protein]. (3R)-3-Hydroxybutanoyl-[acyl-carrier protein] <=> But-2-enoyl-[acyl-carrier protein] + H2O (R04428, EC 4.2.1.59). Catalysed by 3-hydroxyacyl-[acyl-carrier-protein] dehydratase: BBD41_16460.
(4) But-2-enoyl-[acyl-carrier protein] <=> Butyryl-[acp]. Butyryl-[acp] + NAD+ <=> But-2-enoyl-[acyl-carrier protein] + NADH + H+ (R04429, EC 1.3.1.9). Catalysed by enoyl-[acyl-carrier protein] reductase / trans-2-enoyl-CoA reductase (NAD+): BBD41_20700.
(5) Butyryl-[acp] + Malonyl-[acyl-carrier protein] => 3-Oxohexanoyl-[acp]. Butyryl-[acp] + Malonyl-[acyl-carrier protein] <=> 3-Oxohexanoyl-[acp] + CO2 + Acyl-carrier protein (R04952, EC 2.3.1.179). Catalysed by 3-oxoacyl-[acyl-carrier-protein] synthase II: BBD41_12395, BBD41_24280.
(6) 3-Oxohexanoyl-[acp] <=> (3R)-3-Hydroxyhexanoyl-[acyl-carrier protein]. (3R)-3-Hydroxyhexanoyl-[acyl-carrier protein] + NADP+ <=> 3-Oxohexanoyl-[acp] + NADPH + H+ (R04953, EC 1.1.1.100). Catalysed by 3-oxoacyl-[acyl-carrier protein] reductase: BBD41_01900, BBD41_15300, fabG, BBD41_20740, BBD41_24270, BBD41_24935, BBD41_27920, BBD41_28075.
(7) (3R)-3-Hydroxyhexanoyl-[acyl-carrier protein] <=> trans-Hex-2-enoyl-[acp]. (3R)-3-Hydroxyhexanoyl-[acyl-carrier protein] <=> trans-Hex-2-enoyl-[acp] + H2O (R04954, EC 4.2.1.59). Catalysed by 3-hydroxyacyl-[acyl-carrier-protein] dehydratase: BBD41_16460.
(8) trans-Hex-2-enoyl-[acp] <=> Hexanoyl-[acp]. Hexanoyl-[acp] + NAD+ <=> trans-Hex-2-enoyl-[acp] + NADH + H+ (R04955, EC 1.3.1.9). Catalysed by enoyl-[acyl-carrier protein] reductase / trans-2-enoyl-CoA reductase (NAD+): BBD41_20700.
(9) Hexanoyl-[acp] + Malonyl-[acyl-carrier protein] => 3-Oxooctanoyl-[acp]. Hexanoyl-[acp] + Malonyl-[acyl-carrier protein] <=> 3-Oxooctanoyl-[acp] + CO2 + Acyl-carrier protein (R04957, EC 2.3.1.179). Catalysed by 3-oxoacyl-[acyl-carrier-protein] synthase II: BBD41_12395, BBD41_24280.
(10) 3-Oxooctanoyl-[acp] <=> (3R)-3-Hydroxyoctanoyl-[acyl-carrier protein]. (3R)-3-Hydroxyoctanoyl-[acyl-carrier protein] + NADP+ <=> 3-Oxooctanoyl-[acp] + NADPH + H+ (R04536, EC 1.1.1.100). Catalysed by 3-oxoacyl-[acyl-carrier protein] reductase: BBD41_01900, BBD41_15300, fabG, BBD41_20740, BBD41_24270, BBD41_24935, BBD41_27920, BBD41_28075.
(11) (3R)-3-Hydroxyoctanoyl-[acyl-carrier protein] <=> trans-Oct-2-enoyl-[acp]. (3R)-3-Hydroxyoctanoyl-[acyl-carrier protein] <=> trans-Oct-2-enoyl-[acp] + H2O (R04537, EC 4.2.1.59). Catalysed by 3-hydroxyacyl-[acyl-carrier-protein] dehydratase: BBD41_16460.
(12) trans-Oct-2-enoyl-[acp] <=> Octanoyl-[acp]. Octanoyl-[acp] + NAD+ <=> trans-Oct-2-enoyl-[acp] + NADH + H+ (R04958, EC 1.3.1.9). Catalysed by enoyl-[acyl-carrier protein] reductase / trans-2-enoyl-CoA reductase (NAD+): BBD41_20700.
(13) Octanoyl-[acp] + Malonyl-[acyl-carrier protein] => 3-Oxodecanoyl-[acp]. Octanoyl-[acp] + Malonyl-[acyl-carrier protein] <=> 3-Oxodecanoyl-[acp] + CO2 + Acyl-carrier protein (R04960, EC 2.3.1.179). Catalysed by 3-oxoacyl-[acyl-carrier-protein] synthase II: BBD41_12395, BBD41_24280.
(14) 3-Oxodecanoyl-[acp] <=> (3R)-3-Hydroxydecanoyl-[acyl-carrier protein]. (3R)-3-Hydroxydecanoyl-[acyl-carrier protein] + NADP+ <=> 3-Oxodecanoyl-[acp] + NADPH (R04534, EC 1.1.1.100). Catalysed by 3-oxoacyl-[acyl-carrier protein] reductase: BBD41_01900, BBD41_15300, fabG, BBD41_20740, BBD41_24270, BBD41_24935, BBD41_27920, BBD41_28075.
(15) (3R)-3-Hydroxydecanoyl-[acyl-carrier protein] <=> trans-Dec-2-enoyl-[acp]. (3R)-3-Hydroxydecanoyl-[acyl-carrier protein] <=> trans-Dec-2-enoyl-[acp] + H2O (R04535, EC 4.2.1.59). Catalysed by 3-hydroxyacyl-[acyl-carrier-protein] dehydratase: BBD41_16460.
(16) trans-Dec-2-enoyl-[acp] <=> Decanoyl-[acp]. Decanoyl-[acp] + NAD+ <=> trans-Dec-2-enoyl-[acp] + NADH + H+ (R04961, EC 1.3.1.9). Catalysed by enoyl-[acyl-carrier protein] reductase / trans-2-enoyl-CoA reductase (NAD+): BBD41_20700.
(17) Decanoyl-[acp] + Malonyl-[acyl-carrier protein] => 3-Oxododecanoyl-[acp]. Decanoyl-[acp] + Malonyl-[acyl-carrier protein] <=> 3-Oxododecanoyl-[acp] + CO2 + Acyl-carrier protein (R04963, EC 2.3.1.179). Catalysed by 3-oxoacyl-[acyl-carrier-protein] synthase II: BBD41_12395, BBD41_24280.
(18) 3-Oxododecanoyl-[acp] <=> (3R)-3-Hydroxydodecanoyl-[acyl-carrier protein]. (3R)-3-Hydroxydodecanoyl-[acyl-carrier protein] + NADP+ <=> 3-Oxododecanoyl-[acp] + NADPH + H+ (R04964, EC 1.1.1.100). Catalysed by 3-oxoacyl-[acyl-carrier protein] reductase: BBD41_01900, BBD41_15300, fabG, BBD41_20740, BBD41_24270, BBD41_24935, BBD41_27920, BBD41_28075.
(19) (3R)-3-Hydroxydodecanoyl-[acyl-carrier protein] <=> trans-Dodec-2-enoyl-[acp]. (3R)-3-Hydroxydodecanoyl-[acyl-carrier protein] <=> trans-Dodec-2-enoyl-[acp] + H2O (R04965, EC 4.2.1.59). Catalysed by 3-hydroxyacyl-[acyl-carrier-protein] dehydratase: BBD41_16460.
(20) trans-Dodec-2-enoyl-[acp] <=> Dodecanoyl-[acyl-carrier protein]. Dodecanoyl-[acyl-carrier protein] + NAD+ <=> trans-Dodec-2-enoyl-[acp] + NADH + H+ (R04724, EC 1.3.1.9). Catalysed by enoyl-[acyl-carrier protein] reductase / trans-2-enoyl-CoA reductase (NAD+): BBD41_20700.
(21) Dodecanoyl-[acyl-carrier protein] + Malonyl-[acyl-carrier protein] => 3-Oxotetradecanoyl-[acp]. Dodecanoyl-[acyl-carrier protein] + Malonyl-[acyl-carrier protein] <=> 3-Oxotetradecanoyl-[acp] + CO2 + Acyl-carrier protein (R04726, EC 2.3.1.179). Catalysed by 3-oxoacyl-[acyl-carrier-protein] synthase II: BBD41_12395, BBD41_24280.
(22) 3-Oxotetradecanoyl-[acp] <=> (3R)-3-Hydroxytetradecanoyl-[acyl-carrier protein]. (3R)-3-Hydroxytetradecanoyl-[acyl-carrier protein] + NADP+ <=> 3-Oxotetradecanoyl-[acp] + NADPH + H+ (R04566, EC 1.1.1.100). Catalysed by 3-oxoacyl-[acyl-carrier protein] reductase: BBD41_01900, BBD41_15300, fabG, BBD41_20740, BBD41_24270, BBD41_24935, BBD41_27920, BBD41_28075.
(23) (3R)-3-Hydroxytetradecanoyl-[acyl-carrier protein] <=> trans-Tetradec-2-enoyl-[acp]. (3R)-3-Hydroxytetradecanoyl-[acyl-carrier protein] <=> trans-Tetradec-2-enoyl-[acp] + H2O (R04568, EC 4.2.1.59). Catalysed by 3-hydroxyacyl-[acyl-carrier-protein] dehydratase: BBD41_16460.
(24) trans-Tetradec-2-enoyl-[acp] <=> Tetradecanoyl-[acp]. Tetradecanoyl-[acp] + NAD+ <=> trans-Tetradec-2-enoyl-[acp] + NADH + H+ (R04966, EC 1.3.1.9). Catalysed by enoyl-[acyl-carrier protein] reductase / trans-2-enoyl-CoA reductase (NAD+): BBD41_20700.
(25) Tetradecanoyl-[acp] + Malonyl-[acyl-carrier protein] => 3-Oxohexadecanoyl-[acp]. Tetradecanoyl-[acp] + Malonyl-[acyl-carrier protein] <=> 3-Oxohexadecanoyl-[acp] + CO2 + Acyl-carrier protein (R04968, EC 2.3.1.179). Catalysed by 3-oxoacyl-[acyl-carrier-protein] synthase II: BBD41_12395, BBD41_24280.
(26) 3-Oxohexadecanoyl-[acp] <=> (3R)-3-Hydroxypalmitoyl-[acyl-carrier protein]. (3R)-3-Hydroxypalmitoyl-[acyl-carrier protein] + NADP+ <=> 3-Oxohexadecanoyl-[acp] + NADPH + H+ (R04543, EC 1.1.1.100). Catalysed by 3-oxoacyl-[acyl-carrier protein] reductase: BBD41_01900, BBD41_15300, fabG, BBD41_20740, BBD41_24270, BBD41_24935, BBD41_27920, BBD41_28075.
(27) (3R)-3-Hydroxypalmitoyl-[acyl-carrier protein] <=> trans-Hexadec-2-enoyl-[acp]. (3R)-3-Hydroxypalmitoyl-[acyl-carrier protein] <=> trans-Hexadec-2-enoyl-[acp] + H2O (R04544, EC 4.2.1.59). Catalysed by 3-hydroxyacyl-[acyl-carrier-protein] dehydratase: BBD41_16460.
(28) trans-Hexadec-2-enoyl-[acp] <=> Hexadecanoyl-[acp]. Hexadecanoyl-[acp] + NAD+ <=> trans-Hexadec-2-enoyl-[acp] + NADH + H+ (R04969, EC 1.3.1.9). Catalysed by enoyl-[acyl-carrier protein] reductase / trans-2-enoyl-CoA reductase (NAD+): BBD41_20700.

Fatty acid biosynthesis, initiation (module M00082, complete in this genome)
(1) Acetyl-CoA <=> Malonyl-CoA. ATP + Acetyl-CoA + HCO3- <=> ADP + Orthophosphate + Malonyl-CoA (R00742, EC 6.4.1.2). Catalysed by acetyl-CoA carboxylase, biotin carboxylase subunit: BBD41_04580; acetyl-CoA carboxylase carboxyl transferase subunit alpha: BBD41_21000; acetyl-CoA carboxylase carboxyl transferase subunit beta: BBD41_20995; acetyl-CoA carboxylase biotin carboxyl carrier protein: BBD41_04585.
(2) Malonyl-CoA => Malonyl-[acyl-carrier protein]. Malonyl-CoA + Acyl-carrier protein <=> CoA + Malonyl-[acyl-carrier protein] (R01626, EC 2.3.1.39). Catalysed by [acyl-carrier-protein] S-malonyltransferase: BBD41_24265.
(3) From the substrate of step 1: Acetyl-CoA => Acetyl-[acyl-carrier protein]. Reaction R01624.
(4) Acetyl-[acyl-carrier protein] + Malonyl-[acyl-carrier protein] => Acetoacetyl-[acp]. Reaction R04355 (BBD41_12395, BBD41_24280), as in step 1 of module M00083.
- Alternative to steps 3-4: Acetyl-CoA + Malonyl-[acyl-carrier protein] => Acetoacetyl-[acp]. Acetyl-CoA + Malonyl-[acyl-carrier protein] <=> Acetoacetyl-[acp] + CoA + CO2 (R10707, EC 2.3.1.180). Catalysed by 3-oxoacyl-[acyl-carrier-protein] synthase III: BBD41_10375, BBD41_12255, BBD41_24260.

Further reactions
- Hexadecanoic acid => Palmitoyl-CoA. ATP + Hexadecanoic acid + CoA <=> AMP + Palmitoyl-CoA + Diphosphate (R01280, EC 6.2.1.3). Catalysed by long-chain-fatty-acid---CoA ligase: BBD41_12910.
- Acyl-[acyl-carrier protein] + Malonyl-[acyl-carrier protein] => 3-Oxoacyl-[acyl-carrier protein]. Acyl-[acyl-carrier protein] + Malonyl-[acyl-carrier protein] <=> 3-Oxoacyl-[acyl-carrier protein] + CO2 + Acyl-carrier protein (R02768, EC 2.3.1.179). Catalysed by 3-oxoacyl-[acyl-carrier-protein] synthase II: BBD41_12395, BBD41_24280.
- 3-Oxoacyl-[acyl-carrier protein] <=> (3R)-3-Hydroxyacyl-[acyl-carrier protein]. (3R)-3-Hydroxyacyl-[acyl-carrier protein] + NADP+ <=> 3-Oxoacyl-[acyl-carrier protein] + NADPH + H+ (R02767, EC 1.1.1.100). Catalysed by 3-oxoacyl-[acyl-carrier protein] reductase: BBD41_01900, BBD41_15300, fabG, BBD41_20740, BBD41_24270, BBD41_24935, BBD41_27920, BBD41_28075.
- (3R)-3-Hydroxyacyl-[acyl-carrier protein] <=> trans-2,3-Dehydroacyl-[acyl-carrier protein]. (3R)-3-Hydroxyacyl-[acyl-carrier protein] <=> trans-2,3-Dehydroacyl-[acyl-carrier protein] + H2O (R10208, EC 4.2.1.59). Catalysed by 3-hydroxyacyl-[acyl-carrier-protein] dehydratase: BBD41_16460.
- trans-2,3-Dehydroacyl-[acyl-carrier protein] <=> Acyl-[acyl-carrier protein]. Acyl-[acyl-carrier protein] + NAD+ <=> trans-2,3-Dehydroacyl-[acyl-carrier protein] + NADH + H+ (R01403, EC 1.3.1.9). Catalysed by enoyl-[acyl-carrier protein] reductase / trans-2-enoyl-CoA reductase (NAD+): BBD41_20700.
- Hexadecanoyl-[acp] + Malonyl-[acyl-carrier protein] => 3-Oxostearoyl-[acp]. Hexadecanoyl-[acp] + Malonyl-[acyl-carrier protein] <=> 3-Oxostearoyl-[acp] + Acyl-carrier protein + CO2 (R07762, EC 2.3.1.179). Catalysed by 3-oxoacyl-[acyl-carrier-protein] synthase II: BBD41_12395, BBD41_24280.
- 3-Oxostearoyl-[acp] <=> (3R)-3-Hydroxyoctadecanoyl-[acyl-carrier protein]. 3-Oxostearoyl-[acp] + NADPH + H+ <=> (3R)-3-Hydroxyoctadecanoyl-[acyl-carrier protein] + NADP+ (R07763, EC 1.1.1.100). Catalysed by 3-oxoacyl-[acyl-carrier protein] reductase: BBD41_01900, BBD41_15300, fabG, BBD41_20740, BBD41_24270, BBD41_24935, BBD41_27920, BBD41_28075.
- (3R)-3-Hydroxyoctadecanoyl-[acyl-carrier protein] <=> (2E)-Octadecenoyl-[acp]. (3R)-3-Hydroxyoctadecanoyl-[acyl-carrier protein] <=> (2E)-Octadecenoyl-[acp] + H2O (R07764, EC 2.3.1.-, 4.2.1.-). Catalysed by 3-hydroxyacyl-[acyl-carrier-protein] dehydratase: BBD41_16460.
- Long-chain fatty acid => Long-chain acyl-CoA. ATP + Long-chain fatty acid + CoA <=> AMP + Diphosphate + Long-chain acyl-CoA (R00390, EC 6.2.1.3). Catalysed by long-chain-fatty-acid---CoA ligase: BBD41_12910.

Modules complete in this genome
- beta-Oxidation, acyl-CoA synthesis (M00086)
- Fatty acid biosynthesis, initiation (M00082)
- Fatty acid biosynthesis, elongation (M00083)
